Fatty acid activation in Streptomyces specialis type strain GW41 1564
Subsystem of EMBL GEMs Streptomyces specialis type strain GW41 1564, a genome-scale metabolic model of Streptomyces specialis type strain GW41 1564. It holds 6 reactions and 6 genes.
The model file names no subsystems; reactions are grouped by the subsystem or pathway that their identifiers have in BiGG, VMH, KEGG or MetaCyc, so a group may be only a fragment of its pathway.

- ATP + CoA + Hexadecanoate (n-C16:0) => AMP + Palmitoyl-CoA (n-C16:0CoA) + Diphosphate in the cytosol. Fatty acid  CoA ligase  hexadecanoate (EC 6.2.1.3), encoded by WP_059011049.1 or WP_059012725.1 or WP_059013328.1 or WP_059013329.1 or WP_059013422.1 or WP_059013658.1.
- ATP + CoA + Hexadecenoate (n-C16:1) => AMP + Hexadecenoyl-CoA (n-C16:1CoA) + Diphosphate in the cytosol. Fatty acid  CoA ligase  hexadecenoate, encoded by WP_059011049.1 or WP_059013328.1 or WP_059013329.1 or WP_059013658.1.
- ATP + CoA + Octadecanoate (n-C18:0) => AMP + Diphosphate + Stearoyl-CoA (n-C18:0CoA) in the cytosol. Fatty acid  CoA ligase  octadecanoate (EC 6.2.1.3), encoded by WP_059013328.1.
- ATP + CoA + Octadecenoate (n-C18:1) => AMP + Octadecenoyl-CoA (n-C18:1CoA) + Diphosphate in the cytosol. Fatty acid  CoA ligase  octadecenoate, encoded by WP_059011049.1 or WP_059013328.1 or WP_059013329.1 or WP_059013658.1.
- ATP + CoA + Arachidic acid => AMP + Diphosphate + Arachidyl coenzyme A in the cytosol. Fatty-acid--CoA ligase, encoded by WP_059013328.1.
- ATP + CoA + Octanoate (n-C8:0) => AMP + Octanoyl-CoA (n-C8:0CoA) + Diphosphate in the cytosol. Fatty-acid--CoA ligase (octanoate) (EC 6.2.1.3), encoded by WP_059013328.1.